# Ecrg4
Organism: Mus musculus (translated from human by orthology)
Identifier: Q99LS0
Protein name: Augurin

Regulation collected from pathway and interaction resources:
1. Foxp3 (Forkhead box protein P3) regulates transcription of Ecrg4 [HTRIdb; PMID 20554955]